Quinolate metabolism in Heterostelium album PN500

Class: Secondary metabolite metabolism. Proteins placed by automatic annotation (unreviewed entries).

Member: aminocarboxymuconate-semialdehyde decarboxylase (EC 4.1.1.45). Genes: acmsd (PPL_00708, D3AX77)
  (2Z,4Z)-2-amino-3-carboxymuconate 6-semialdehyde + H(+) = 2-aminomuconate 6-semialdehyde + CO2 [RHEA:16557]
